Galactose metabolism in Peptacetobacter hominis
Subsystem of 2518162.3 (emmamglass/ProbioticsAndWomensHealth), a genome-scale metabolic model of Peptacetobacter hominis. It holds 8 reactions and 10 genes.
The model file names no subsystems; reactions are grouped by the subsystem or pathway that their identifiers have in BiGG, VMH, KEGG or MetaCyc, so a group may be only a fragment of its pathway.
Gene identifiers with a prefix, such as str:Sterm_1616, appear to be sequence matches in KEGG and can belong to other species.

1. Protein-N(pai)-phosphohistidine:sugar N(pai)-phosphotransferase (rxn15459_c), EC 2.7.1.69
   beta-Lactose + Protein N-pros-phosphohistidine <=> Lactose-6-phosphate + Protein histidine  (cytosol)
   Genes: str:Sterm_1616 or leq:BCB68_02660 or shu:SHYC_03365 or erm:EYR00_14535

2. Protein-N(pai)-phosphohistidine:sugar N(pai)-phosphotransferase (rxn06934_c), EC 2.7.1.69
   Dulcose + Protein N-pros-phosphohistidine <=> Galactitol 1-phosphate + Protein histidine  (cytosol)
   Genes: phx:KGNDJEFE_01766 or phx:KGNDJEFE_01768 or phx:KGNDJEFE_01767

3. UDPglucose:alpha-D-galactose-1-phosphate uridylyltransferase (rxn00701_c), EC 2.7.7.12
   D-Galactose 1-phosphate + UDP-glucose <=> UDP-galactose + Glucose-1-phosphate  (cytosol)
   Genes: phx:KGNDJEFE_01468

4. 4-epimerase (rxn38829_c), EC 5.1.3.2
   UDP-glucose <=> UDP-galactose  (cytosol)
   Genes: phx:KGNDJEFE_00802

5. CTP:D-Tagatose 6-phosphate 1-phosphotransferase (rxn32803_c), EC 2.7.1.11
   D-Tagatose 6-phosphate + CTP <=> D-Tagatose 1,6-biphosphate + H+ + CDP  (cytosol)
   Genes: phx:KGNDJEFE_00463

6. ITP:D-Tagatose 6-phosphate 1-phosphotransferase (rxn32571_c), EC 2.7.1.11
   ITP + D-Tagatose 6-phosphate <=> H+ + IDP + D-Tagatose 1,6-biphosphate  (cytosol)
   Genes: phx:KGNDJEFE_00463

7. UTP:D-Tagatose 6-phosphate 1-phosphotransferase (rxn32492_c), EC 2.7.1.11
   UTP + D-Tagatose 6-phosphate <=> UDP + H+ + D-Tagatose 1,6-biphosphate  (cytosol)
   Genes: phx:KGNDJEFE_00463

8. ATP:D-tagatose-6-phosphate 1-phosphotransferase (rxn33087_c), EC 2.7.1.11, 2.7.1.144, 2.7.1.56
   ATP + D-Tagatose 6-phosphate <=> ADP + H+ + D-Tagatose 1,6-biphosphate  (cytosol)
   Genes: phx:KGNDJEFE_00463

Genes: str:Sterm_1616, leq:BCB68_02660, shu:SHYC_03365, erm:EYR00_14535, phx:KGNDJEFE_01766, phx:KGNDJEFE_01768, phx:KGNDJEFE_01767, phx:KGNDJEFE_01468, phx:KGNDJEFE_00802, phx:KGNDJEFE_00463